Propanoate degradation in Neisseria gonorrhoeae NCCP11945

Class: Organic acid metabolism. Proteins placed by automatic annotation (unreviewed entries).

Member: aconitate hydratase (EC 4.2.1.3); 2-methylisocitrate dehydratase (EC 4.2.1.99). Genes: NGK_0278 (B4RJ17)
  citrate = D-threo-isocitrate [RHEA:10336]
  (2S,3R)-3-hydroxybutane-1,2,3-tricarboxylate = 2-methyl-cis-aconitate + H2O [RHEA:17941]
Member: methylisocitrate lyase (EC 4.1.3.30). Genes: prpB (NGK_1814, B4RQB7)
  (2S,3R)-3-hydroxybutane-1,2,3-tricarboxylate = pyruvate + succinate [RHEA:16809]
